# Carbon fixation pathways in prokaryotes - Aeromonas schubertii
KEGG pathway asr00720
Organism: Aeromonas schubertii (Prokaryotes > Bacteria > other Gammaproteobacteria > Aeromonas)
Projected from a reference pathway through KEGG orthologs, so not all of it need apply to this organism.
Only part of this genome's gene assignments is listed here.
Class: Metabolism > Energy metabolism

## Phosphate acetyltransferase-acetate kinase pathway, acetyl-CoA => acetate (module M00579, complete in this genome)
1. Acetyl-CoA <=> Acetyl phosphate. Acetyl-CoA + Orthophosphate <=> CoA + Acetyl phosphate (R00230, EC 2.3.1.8). Catalysed by phosphate acetyltransferase: pta (WL1483_287).
2. Acetyl phosphate <=> Acetate. ATP + Acetate <=> ADP + Acetyl phosphate (R00315, EC 2.7.2.1). Catalysed by acetate kinase: ackA (WL1483_2377), ackA (WL1483_3938).

## Reductive citrate cycle (Arnon-Buchanan cycle) (module M00173, partly present)
1. Acetyl-CoA => Pyruvate. 2 Reduced ferredoxin + Acetyl-CoA + CO2 + 2 H+ <=> 2 Oxidized ferredoxin + Pyruvate + CoA (R01196, EC 1.2.7.1). Catalysed by pyruvate-ferredoxin/flavodoxin oxidoreductase: nifJ (WL1483_3102). Alternatively: Pyruvate + CoA + Oxidized flavodoxin <=> Acetyl-CoA + CO2 + Reduced flavodoxin (R10866, EC 1.2.8.1). Catalysed by pyruvate-ferredoxin/flavodoxin oxidoreductase: nifJ.
2. Pyruvate => Phosphoenolpyruvate. ATP + Pyruvate + H2O <=> AMP + Phosphoenolpyruvate + Orthophosphate (R00199, EC 2.7.9.2). Catalysed by pyruvate, water dikinase: ppsA (WL1483_3388).
3. Phosphoenolpyruvate => Oxaloacetate. Orthophosphate + Oxaloacetate <=> H2O + Phosphoenolpyruvate + CO2 (R00345, EC 4.1.1.31). Catalysed by phosphoenolpyruvate carboxylase: ppc (WL1483_52).
4. Oxaloacetate => (S)-Malate. (S)-Malate + NAD+ <=> Oxaloacetate + NADH + H+ (R00342, EC 1.1.1.37). Catalysed by malate dehydrogenase: mdh (WL1483_240).
5. (S)-Malate <=> Fumarate. (S)-Malate <=> Fumarate + H2O (R01082, EC 4.2.1.2). Catalysed by fumarate hydratase, class I: WL1483_3139.
6. Fumarate <=> Succinate. Quinone + Succinate <=> Hydroquinone + Fumarate (R02164, EC 1.3.5.1). Catalysed by succinate dehydrogenase flavoprotein subunit: sdhA (WL1483_2898); succinate dehydrogenase iron-sulfur subunit: sdhB (WL1483_1465); succinate dehydrogenase cytochrome b subunit: sdhC (WL1483_4150); succinate dehydrogenase membrane anchor subunit: sdhD (WL1483_2727); succinate dehydrogenase flavoprotein subunit: frdA (WL1483_3443); succinate dehydrogenase iron-sulfur subunit: frdB (WL1483_1030); succinate dehydrogenase subunit C: frdC (WL1483_3934); succinate dehydrogenase subunit D: frdD (WL1483_1918).
7. Succinate => Succinyl-CoA. ATP + Succinate + CoA <=> ADP + Orthophosphate + Succinyl-CoA (R00405, EC 6.2.1.5). Catalysed by succinyl-CoA synthetase alpha subunit: sucD (WL1483_650); succinyl-CoA synthetase beta subunit: sucC (WL1483_944).
8. Succinyl-CoA => 2-Oxoglutarate. Reaction R01197.
9. 2-Oxoglutarate => Isocitrate. Isocitrate + NADP+ <=> 2-Oxoglutarate + CO2 + NADPH + H+ (R00267, EC 1.1.1.42). Catalysed by isocitrate dehydrogenase: icd (WL1483_3527).
10. Isocitrate => cis-Aconitate. Isocitrate <=> cis-Aconitate + H2O (R01900, EC 4.2.1.3). Catalysed by aconitate hydratase 2 / 2-methylisocitrate dehydratase: acnB (WL1483_3119).
11. cis-Aconitate => Citrate. Citrate <=> cis-Aconitate + H2O (R01325, EC 4.2.1.3). Catalysed by aconitate hydratase 2 / 2-methylisocitrate dehydratase: acnB.
12. Citrate => (3S)-Citryl-CoA. Reaction R01322.
13. (3S)-Citryl-CoA => Oxaloacetate + Acetyl-CoA. Reaction R00354.

## Further reactions
  Acetyl-CoA => Malonyl-CoA. ATP + Acetyl-CoA + HCO3- <=> ADP + Orthophosphate + Malonyl-CoA (R00742, EC 6.4.1.2). Catalysed by acetyl-CoA carboxylase, biotin carboxylase subunit: accC (WL1483_1670); acetyl-CoA carboxylase carboxyl transferase subunit alpha: accA (WL1483_3628); acetyl-CoA carboxylase carboxyl transferase subunit beta: accD (WL1483_3683); acetyl-CoA carboxylase biotin carboxyl carrier protein: accB (WL1483_1227).
  Acetoacetyl-CoA => Acetyl-CoA. 2 Acetyl-CoA <=> CoA + Acetoacetyl-CoA (R00238, EC 2.3.1.9). Catalysed by acetyl-CoA C-acetyltransferase: WL1483_4713.
  Formate + Tetrahydrofolate => 10-Formyltetrahydrofolate. Tetrahydrofolate + Formate + ATP <=> ADP + Orthophosphate + 10-Formyltetrahydrofolate (R00943, EC 6.3.4.3). Catalysed by formate--tetrahydrofolate ligase: fhs (WL1483_2220).
  10-Formyltetrahydrofolate => 5,10-Methenyltetrahydrofolate. 5,10-Methenyltetrahydrofolate + H2O <=> 10-Formyltetrahydrofolate + H+ (R01655, EC 3.5.4.9). Catalysed by methylenetetrahydrofolate dehydrogenase (NADP+) / methenyltetrahydrofolate cyclohydrolase: folD (WL1483_2101).
  5,10-Methenyltetrahydrofolate => 5,10-Methylenetetrahydrofolate. 5,10-Methylenetetrahydrofolate + NADP+ <=> 5,10-Methenyltetrahydrofolate + NADPH (R01220, EC 1.5.1.5). Catalysed by methylenetetrahydrofolate dehydrogenase (NADP+) / methenyltetrahydrofolate cyclohydrolase: folD.
  5,10-Methylenetetrahydrofolate => 5-Methyltetrahydrofolate. 5-Methyltetrahydrofolate + NAD+ <=> 5,10-Methylenetetrahydrofolate + NADH + H+ (R07168, EC 1.5.1.54). Catalysed by methylenetetrahydrofolate reductase (NADH): metF (WL1483_3431).
  Acetate => Acetyl-CoA. ATP + Acetate + CoA <=> AMP + Diphosphate + Acetyl-CoA (R00235, EC 6.2.1.1). Catalysed by acetyl-CoA synthetase: acsA (WL1483_628).

## Modules complete in this genome
  Phosphate acetyltransferase-acetate kinase pathway, acetyl-CoA => acetate (M00579)
